Slc22a6
Organism: Rattus norvegicus (translated from human by orthology)
Identifier: O35956
Protein name: Solute carrier family 22 member 6

Regulation collected from pathway and interaction resources:
1. Hnf1b (Hepatocyte nuclear factor 1-beta) acts on Slc22a6 [SPIKE; PMID 18029548]
2. Hnf4a induces transcription of Slc22a6 [DoRothEA-A, ExTRI, GEREDB, HTRI, HTRIdb, TRRUST, DoRothEA confidence A; PMID 17344191, 22808265]
3. Binding partners, no direction known: Appbp2 [HPRD, IntAct, SPIKE; PMID 16189514, 19060904]